Histidine metabolism in Intrasporangium chromatireducens Q5 1
Subsystem of EMBL GEMs Intrasporangium chromatireducens Q5 1, a genome-scale metabolic model of Intrasporangium chromatireducens Q5 1. It holds 14 reactions and 15 genes.
The model file names no subsystems; reactions are grouped by the subsystem or pathway that their identifiers have in BiGG, VMH, KEGG or MetaCyc, so a group may be only a fragment of its pathway.

1. FORGLUIH, EC 3.5.3.13
   2 H+ + H2O + N-Formimidoyl-L-glutamate → Ammonia + N-Formyl-L-glutamate  (cytosol)
   Genes: WP_034716613.1

2. N-Formyl-L-glutamate amidohydrolase, EC 3.5.1.68
   H2O + N-Formyl-L-glutamate → Formate + L-Glutamate + 2 H+  (cytosol)

3. Histidinol-phosphate transaminase, EC 2.6.1.9
   L-Glutamate + 3-(Imidazol-4-yl)-2-oxopropyl phosphate → 2-Oxoglutarate + L-Histidinol phosphate  (cytosol)
   Genes: WP_034715529.1 or WP_051518696.1

4. Histidinol-phosphatase, EC 3.1.3.15
   H2O + L-Histidinol phosphate → L-Histidinol + Phosphate  (cytosol)

5. Histidinol dehydrogenase, EC 1.1.1.23
   H2O + L-Histidinol + 2 Nicotinamide adenine dinucleotide → 3 H+ + L-Histidine + 2 Nicotinamide adenine dinucleotide - reduced  (cytosol)
   Genes: WP_034719130.1

6. Histidase r, EC 4.3.1.3
   L-Histidine → Ammonium + Urocanate  (cytosol)
   Genes: WP_034716619.1

7. Urocanase, EC 4.2.1.49
   H2O + Urocanate → 4-Imidazolone-5-propanoate  (cytosol)
   Genes: WP_034716617.1

8. Phosphoribosylpyrophosphate synthetase, EC 2.7.6.1
   ATP + Alpha-D-Ribose 5-phosphate ⇌ AMP + H+ + 5-Phospho-alpha-D-ribose 1-diphosphate  (cytosol)
   Genes: WP_034712059.1 or WP_034717078.1 or WP_051518851.1

9. ATP phosphoribosyltransferase, EC 2.4.2.17
   ATP + 5-Phospho-alpha-D-ribose 1-diphosphate → Diphosphate + 1-(5-Phosphoribosyl)-ATP  (cytosol)
   Genes: WP_034718536.1

10. Phosphoribosyl-ATP pyrophosphatase, EC 3.6.1.31
   H2O + 1-(5-Phosphoribosyl)-ATP → H+ + Diphosphate + 1-(5-Phosphoribosyl)-AMP  (cytosol)
   Genes: WP_034718539.1

11. Phosphoribosyl-AMP cyclohydrolase, EC 3.5.4.19
   H2O + 1-(5-Phosphoribosyl)-AMP → 1-(5-Phosphoribosyl)-5-[(5-phosphoribosylamino)methylideneamino]imidazole-4-carboxamide  (cytosol)
   Genes: WP_034715880.1

12. 1-(5-phosphoribosyl)-5-[(5-phosphoribosylamino)methylideneamino)imidazole-4-carboxamide isomerase, EC 5.3.1.16
   1-(5-Phosphoribosyl)-5-[(5-phosphoribosylamino)methylideneamino]imidazole-4-carboxamide ⇌ 5-[(5-phospho-1-deoxyribulos-1-ylamino)methylideneamino]-1-(5-phosphoribosyl)imidazole-4-carboxamide  (cytosol)
   Genes: WP_034719141.1

13. Imidazole-glycerol-3-phosphate synthase, EC 4.1.3.-
   L-Glutamine + 5-[(5-phospho-1-deoxyribulos-1-ylamino)methylideneamino]-1-(5-phosphoribosyl)imidazole-4-carboxamide → 5-Amino-1-(5-Phospho-D-ribosyl)imidazole-4-carboxamide + D-erythro-1-(Imidazol-4-yl)glycerol 3-phosphate + L-Glutamate + H+  (cytosol)
   Genes: WP_034718552.1

14. Imidazoleglycerol-phosphate dehydratase, EC 4.2.1.19
   D-erythro-1-(Imidazol-4-yl)glycerol 3-phosphate → H2O + 3-(Imidazol-4-yl)-2-oxopropyl phosphate  (cytosol)
   Genes: WP_034719134.1

Genes: WP_034718536.1, WP_034716613.1, WP_034716619.1, WP_034719130.1, WP_034715529.1, WP_051518696.1, WP_034718552.1, WP_034719134.1, WP_034715880.1, WP_034718539.1, WP_034719141.1, WP_034712059.1, WP_034717078.1, WP_051518851.1, WP_034716617.1